Glutathione metabolism in Bhargavaea massiliensis
Subsystem of 2697500.4 (emmamglass/ProbioticsAndWomensHealth), a genome-scale metabolic model of Bhargavaea massiliensis. It holds 8 reactions and 9 genes.
The model file names no subsystems; reactions are grouped by the subsystem or pathway that their identifiers have in BiGG, VMH, KEGG or MetaCyc, so a group may be only a fragment of its pathway.
Identifiers like hnv:DDQ68_09285 are KEGG genes, often of other species, which seem to stand in for this genome's matching genes.

1. GLUTATHIONE PEROXIDASE 6 (rxn33349_c), EC 1.11.1.9
   H2O2 + 2 GSH => 2 H2O + Oxidized glutathione  (cytosol)
   Genes: hnv:DDQ68_09285 or mara:D0851_03755 or rst:ATY39_15175

2. S-adenosylmethioninamine:cadaverine 3-aminopropyltransferase (rxn12049_c), EC 2.5.1.16
   Cadaverine + S-Adenosylmethioninamine <=> Aminopropylcadaverine + H+ + 5-Methylthioadenosine  (cytosol)
   Genes: pmar:B0X71_15265

3. Isocitrate Dehydrogenase (Nadp+) (rxn33806_c), EC 1.1.1.42
   NADP + Isocitrate => NADPH + CO2 + 2-Oxoglutarate  (cytosol)
   Genes: spsy:AZE41_07720

4. (5-Glutamyl)-peptide:amino-acid 5-glutamyltransferase (rxn11997_c), EC 2.3.2.2
   R-S-Glutathione + H2O <=> R-S-Cysteinylglycine + L-Glutamate  (cytosol)
   Genes: spsy:AZE41_00795 or pmar:B0X71_13415

5. Glutathione Gamma-Glutamylaminopeptidase (rxn33431_c), EC 2.3.2.2, 3.4.19.13
   H2O + GSH <=> L-Glutamate + Cys-Gly  (cytosol)
   Genes: spsy:AZE41_00795 or pmar:B0X71_13415

6. Glutathione:L-Amino-Acid 5-Glutamyltransferase (rxn05952_c), EC 2.3.2.2
   L-Amino acid + GSH <=> (5-L-Glutamyl)-L-amino acid + Cys-Gly  (cytosol)
   Genes: spsy:AZE41_00795 or pmar:B0X71_13415

7. L-cysteinylglycine dipeptidase (rxn32991_c), EC 3.4.11.1, 3.4.11.2, 3.4.11.23
   H2O + Cys-Gly <=> Glycine + L-Cysteine  (cytosol)
   Genes: baco:OXB_0045 or tav:G4V39_07670

8. Cytosol Aminopeptidase (rxn31689_c), EC 3.4.11.1, 3.4.11.2, 3.4.11.23
   H2O + R-S-Cysteinylglycine <=> R-S-Alanine + Glycine  (cytosol)
   Genes: baco:OXB_0045 or tav:G4V39_07670

Genes: hnv:DDQ68_09285, mara:D0851_03755, rst:ATY39_15175, pmar:B0X71_15265, spsy:AZE41_07720, spsy:AZE41_00795, pmar:B0X71_13415, baco:OXB_0045, tav:G4V39_07670